A KEGG organism pathway
Organism: Idiomarina abyssalis (Prokaryotes > Bacteria > other Gammaproteobacteria > Idiomarina)
The steps and any description are KEGG's general ones. This genome's genes are matched to them by orthology.
Only part of this genome's gene assignments is listed here.

## Reaction sequence 1
(1) L-Serine => O-Acetyl-L-serine. L-Serine + Acetyl-CoA <=> O-Acetyl-L-serine + CoA (R00586, EC 2.3.1.30). Catalysed by serine O-acetyltransferase: cysE (K5X84_00155).
(2) O-Acetyl-L-serine + Hydrogen sulfide => L-Cysteine. O-Acetyl-L-serine + Hydrogen sulfide <=> L-Cysteine + Acetate (R00897, EC 2.5.1.47). Catalysed by cysteine synthase: K5X84_10185.

## Reaction sequence 2 (genes listed for only part of it)
(1) S,S-Dimethyl-beta-propiothetin => 3-(Methylthio)propanoate. Reaction R10333.
(2) 3-(Methylthio)propanoate => 3-(Methylthio)propanoyl-CoA. ATP + 3-(Methylthio)propanoate + CoA <=> AMP + Diphosphate + 3-(Methylthio)propanoyl-CoA (R10820, EC 6.2.1.44). Catalysed by 3-(methylthio)propionyl---CoA ligase: K5X84_10150.
(3) 3-(Methylthio)propanoyl-CoA => 3-(Methylthio)acryloyl-CoA. 3-(Methylthio)propanoyl-CoA + Acceptor <=> 3-(Methylthio)acryloyl-CoA + Reduced acceptor (R11130, EC 1.3.99.41). Catalysed by 3-(methylsulfanyl)propanoyl-CoA dehydrogenase: K5X84_09325.
(4) 3-(Methylthio)acryloyl-CoA => Methanethiol + Acetaldehyde. Reaction R10936.

## Further reactions
- Sulfate <=> Adenylyl sulfate. ATP + Sulfate <=> Diphosphate + Adenylyl sulfate (R00529, EC 2.7.7.4). Catalysed by sulfate adenylyltransferase subunit 1: cysN (K5X84_02610); sulfate adenylyltransferase subunit 2: cysD (K5X84_02605).
- Adenylyl sulfate => 3'-Phosphoadenylyl sulfate. ATP + Adenylyl sulfate <=> ADP + 3'-Phosphoadenylyl sulfate (R00509, EC 2.7.1.25). Catalysed by adenylylsulfate kinase: cysC (K5X84_02625).
- Thiosulfate => Tetrathionate. 2 Thiosulfate + 2 Ferricytochrome c <=> Tetrathionate + 2 Ferrocytochrome c (R00029, EC 1.8.2.2). Catalysed by thiosulfate dehydrogenase: K5X84_08385.
- 3'-Phosphoadenylyl sulfate => Adenylyl sulfate. 3'-Phosphoadenylyl sulfate + H2O <=> Adenylyl sulfate + Orthophosphate (R00508, EC 3.1.3.7). Catalysed by 3'(2'), 5'-bisphosphate nucleotidase: cysQ (K5X84_01455), cysQ (K5X84_02630).
- O-Succinyl-L-homoserine + Hydrogen sulfide => Succinate + L-Homocysteine. O-Succinyl-L-homoserine + Hydrogen sulfide <=> L-Homocysteine + Succinate (R01288, EC 2.5.1.48). Catalysed by cystathionine gamma-synthase: K5X84_02745.
- Thiosulfate => Sulfite. Thiosulfate + Cyanide ion <=> Sulfite + Thiocyanate (R01931, EC 2.8.1.1). Catalysed by thiosulfate sulfurtransferase: glpE (K5X84_01255).
- L-Homoserine => O-Succinyl-L-homoserine. Succinyl-CoA + L-Homoserine <=> CoA + O-Succinyl-L-homoserine (R01777, EC 2.3.1.46). Catalysed by homoserine O-acetyltransferase/O-succinyltransferase: K5X84_09570, K5X84_10155.

Name of this pathway: Sulfur metabolism - Idiomarina abyssalis
KEGG pathway iab00920
Class: Metabolism > Energy metabolism

## Modules complete in this genome
- Cysteine biosynthesis, serine => cysteine (M00021)
